A KEGG organism pathway
Organism: Labrys sp. KNU-23 (Prokaryotes > Bacteria > Alphaproteobacteria > Labrys)
Genes are placed on KEGG's reference pathway by orthology. The organism may not use every step.

## Reactions
Penicillin => 6-Aminopenicillanate. Penicillin + H2O <=> Carboxylate + 6-Aminopenicillanate (R02170, EC 3.5.1.11). Catalysed by penicillin G amidase: FZC33_03330.
Penicillin => Penicilloic acid. Penicillin + H2O <=> Penicilloic acid (R06363, EC 3.5.2.6). Catalysed by beta-lactamase class A: bla (FZC33_08165).

Name of this pathway: Penicillin and cephalosporin biosynthesis - Labrys sp. KNU-23
KEGG pathway lne00311
Class: Metabolism > Biosynthesis of other secondary metabolites

Penicillins (Penams) and cephalosporins (cephems) are beta-lactam antibiotics containing 6-aminopenicillanate (6-APA) and 7-aminocephalosporanate (7-ACA) nuclei, respectively. 6-APA and 7-ACA are key intermediates for a variety of semisynthetic penicillin and cephalosporin derivatives. Penicillins are produced only by fungi, while cephalosporins (including cephamycins) are produced by fungi and bacteria. Both antibiotics are synthesized from L-2-aminoadipate, L-cysteine and L-valine through a common pathway. It starts with the condensation of these three amino acids by the non-ribosomal peptide synthetase to form the tripeptide delta-(L-2-aminoadipyl)-L-cysteinyl-D-valine (ACV). The linear ACV tripeptide is then converted to bicyclic isopenicillin N by isopenicillin N synthase, in which the beta-lactam ring is formed. Isopenicillin N is the branch point of penicillin and cephalosporin pathways.
